EMBL GEMs Corynebacterium pilosum DSM 20521: Glycerophospholipid metabolism
Organism: Corynebacterium pilosum DSM 20521
44 reactions and 7 genes.
The model file names no subsystems; reactions are grouped by the subsystem or pathway that their identifiers have in BiGG, VMH, KEGG or MetaCyc, so a group may be only a fragment of its pathway.

1. 2-acyl-glycerophospho-ethanolamine acyltransferase (n-C12:0)
   2-Acyl-sn-glycero-3-phosphoethanolamine (n-C12:0) + ATP + Dodecanoate (n-C12:0) → AMP + Phosphatidylethanolamine (didodecanoyl, n-C12:0) + Diphosphate  (cytosol)

2. 2-acyl-glycerophospho-ethanolamine acyltransferase (n-C14:0)
   2-Acyl-sn-glycero-3-phosphoethanolamine (n-C14:0) + ATP + Tetradecanoate (n-C14:0) → AMP + Phosphatidylethanolamine (ditetradecanoyl, n-C14:0) + Diphosphate  (cytosol)

3. 2-acyl-glycerophospho-ethanolamine acyltransferase (n-C14:1)
   2-Acyl-sn-glycero-3-phosphoethanolamine (n-C14:1) + ATP + Tetradecenoate (n-C14:1) → AMP + Phosphatidylethanolamine (ditetradec-7-enoyl, n-C14:1) + Diphosphate  (cytosol)

4. 2-acyl-glycerophospho-ethanolamine acyltransferase (n-C16:1)
   2-Acyl-sn-glycero-3-phosphoethanolamine (n-C16:1) + ATP + Hexadecenoate (n-C16:1) → AMP + Phosphatidylethanolamine (dihexadec-9enoyl, n-C16:1) + Diphosphate  (cytosol)

5. 2-acyl-glycerophospho-ethanolamine acyltransferase (n-C18:0), EC 2.3.1.40
   2-Acyl-sn-glycero-3-phosphoethanolamine (n-C18:0) + ATP + Octadecanoate (n-C18:0) → AMP + Phosphatidylethanolamine (dioctadecanoyl, n-C18:0) + Diphosphate  (cytosol)

6. 2-acyl-glycerophospho-ethanolamine acyltransferase (n-C18:1)
   2-Acyl-sn-glycero-3-phosphoethanolamine (n-C18:1) + ATP + Octadecenoate (n-C18:1) → AMP + Phosphatidylethanolamine (dioctadec-11-enoyl, n-C18:1) + Diphosphate  (cytosol)

7. 2-acyl-glycerophospho-glycerol acyltransferase (n-C12:0)
   2-Acyl-sn-glycero-3-phosphoglycerol (n-C12:0) + ATP + Dodecanoate (n-C12:0) → AMP + Phosphatidylglycerol (didodecanoyl, n-C12:0) + Diphosphate  (cytosol)

8. 2-acyl-glycerophospho-glycerol acyltransferase (n-C14:0)
   2-Acyl-sn-glycero-3-phosphoglycerol (n-C14:0) + ATP + Tetradecanoate (n-C14:0) → AMP + Phosphatidylglycerol (ditetradecanoyl, n-C14:0) + Diphosphate  (cytosol)

9. 2-acyl-glycerophospho-glycerol acyltransferase (n-C14:1)
   2-Acyl-sn-glycero-3-phosphoglycerol (n-C14:1) + ATP + Tetradecenoate (n-C14:1) → AMP + Phosphatidylglycerol (ditetradec-7-enoyl, n-C14:1) + Diphosphate  (cytosol)

10. 2-acyl-glycerophospho-glycerol acyltransferase (n-C16:1)
   2-Acyl-sn-glycero-3-phosphoglycerol (n-C16:1) + ATP + Hexadecenoate (n-C16:1) → AMP + Phosphatidylglycerol (dihexadec-9-enoyl, n-C16:1) + Diphosphate  (cytosol)

11. 2-acyl-glycerophospho-glycerol acyltransferase (n-C18:1)
   2-Acyl-sn-glycero-3-phosphoglycerol (n-C18:1) + ATP + Octadecenoate (n-C18:1) → AMP + Phosphatidylglycerol (dioctadec-11-enoyl, n-C18:1) + Diphosphate  (cytosol)

12. Aldose reductase (acetol)
   Acetol + H+ + NADH → (R)-Propane-1,2-diol + NAD+  (cytosol)

13. Diacylglycerol kinase (n-C16:0), EC 2.7.1.107
   1,2-Diacyl-sn-glycerol (dihexadecanoyl, n-C16:0) + ATP → ADP + H+ + 1,2-dihexadecanoyl-sn-glycerol 3-phosphate  (cytosol)

14. CDP-diacylglycerol synthetase (n-C16:0), EC 2.7.7.41
   CTP + H+ + 1,2-dihexadecanoyl-sn-glycerol 3-phosphate → CDP-1,2-dihexadecanoylglycerol + Diphosphate  (cytosol)
   Genes: WP_018580480.1 or WP_040429176.1

15. CDP-Diacylglycerol pyrophostatase (n-C16:0), EC 3.6.1.26
   CDP-1,2-dihexadecanoylglycerol + H2O → CMP + 2 H+ + 1,2-dihexadecanoyl-sn-glycerol 3-phosphate  (cytosol)

16. Phosphatidylglycerol synthase (n-C16:0), EC 2.7.8.5
   CDP-1,2-dihexadecanoylglycerol + Glycerol 3-phosphate → CMP + H+ + Phosphatidylglycerophosphate (dihexadecanoyl, n-C16:0)  (cytosol)
   Genes: WP_018581159.1

17. Phosphatidylglycerol phosphate phosphatase (n-C16:0), EC 3.1.3.27
   H2O + Phosphatidylglycerophosphate (dihexadecanoyl, n-C16:0) → Phosphatidylglycerol (dihexadecanoyl, n-C16:0) + Phosphate  (cytosol)

18. Glycerophosphodiester phosphodiesterase (Glycerophosphoethanolamine), EC 3.1.4.46
   Sn-Glycero-3-phosphoethanolamine + H2O → Ethanolamine + Glycerol 3-phosphate + H+  (cytosol)
   Genes: WP_018582363.1

19. Glycerol-3-phosphate acyltransferase (C16:0), EC 2.3.1.15
   Glycerol 3-phosphate + Palmitoyl-ACP (n-C16:0ACP) → 1-hexadecanoyl-sn-glycerol 3-phosphate + Acyl carrier protein  (cytosol)

20. 1-hexadecanoyl-sn-glycerol 3-phosphate O-acyltransferase (n-C16:0), EC 2.3.1.51
   1-hexadecanoyl-sn-glycerol 3-phosphate + Palmitoyl-ACP (n-C16:0ACP) → Acyl carrier protein + 1,2-dihexadecanoyl-sn-glycerol 3-phosphate  (cytosol)
   Genes: WP_018580629.1

21. Glycerol-3-phosphate dehydrogenase (NAD), EC 1.1.1.94
   Glycerol 3-phosphate + NAD+ ⇌ Dihydroxyacetone phosphate + H+ + NADH  (cytosol)
   Genes: WP_018581793.1

22. Lysophospholipase L2 (2-acylglycerophosphotidate, n-C16:0), EC 3.1.1.5
   2-hexadecanoyl-sn-glycerol 3-phosphate + H2O → Glycerol 3-phosphate + 2 H+ + Hexadecanoate (n-C16:0)  (cytosol)

23. 2-acyl-glycerophospho-ethanolamine acyltransferase (n-C16:0), EC 2.3.1.40
   2-Acyl-sn-glycero-3-phosphoethanolamine (n-C16:0) + ATP + Hexadecanoate (n-C16:0) → AMP + Phosphatidylethanolamine (dihexadecanoyl, n-C16:0) + Diphosphate  (cytosol)

24. Phospholipase A1 (phosphatidylethanolamine, n-C12:0) (periplasm)
   H2O + Phosphatidylethanolamine (didodecanoyl, n-C12:0) → 2-Acyl-sn-glycero-3-phosphoethanolamine (n-C12:0) + Dodecanoate (n-C12:0) + H+  (periplasm)

25. Phospholipase A1 (phosphatidylethanolamine, n-C14:0) (periplasm)
   H2O + Phosphatidylethanolamine (ditetradecanoyl, n-C14:0) → 2-Acyl-sn-glycero-3-phosphoethanolamine (n-C14:0) + H+ + Tetradecanoate (n-C14:0)  (periplasm)

26. Phospholipase A1 (phosphatidylethanolamine, n-C14:1) (periplasm)
   H2O + Phosphatidylethanolamine (ditetradec-7-enoyl, n-C14:1) → 2-Acyl-sn-glycero-3-phosphoethanolamine (n-C14:1) + H+ + Tetradecenoate (n-C14:1)  (periplasm)

27. Phospholipase A1 (phosphatidylethanolamine, n-C16:0) (periplasm), EC 3.1.1.32
   H2O + Phosphatidylethanolamine (dihexadecanoyl, n-C16:0) → 2-Acyl-sn-glycero-3-phosphoethanolamine (n-C16:0) + H+ + Hexadecanoate (n-C16:0)  (periplasm)

28. Phospholipase A1 (phosphatidylethanolamine, n-C16:1) (periplasm)
   H2O + Phosphatidylethanolamine (dihexadec-9enoyl, n-C16:1) → 2-Acyl-sn-glycero-3-phosphoethanolamine (n-C16:1) + H+ + Hexadecenoate (n-C16:1)  (periplasm)

29. Phospholipase A1 (phosphatidylethanolamine, n-C18:0) (periplasm), EC 3.1.1.32
   H2O + Phosphatidylethanolamine (dioctadecanoyl, n-C18:0) → 2-Acyl-sn-glycero-3-phosphoethanolamine (n-C18:0) + H+ + Octadecanoate (n-C18:0)  (periplasm)

30. Phospholipase A1 (phosphatidylethanolamine, n-C18:1) (periplasm)
   H2O + Phosphatidylethanolamine (dioctadec-11-enoyl, n-C18:1) → 2-Acyl-sn-glycero-3-phosphoethanolamine (n-C18:1) + H+ + Octadecenoate (n-C18:1)  (periplasm)

31. Phospholipase A1 (phosphatidylglycerol, n-C12:0) (periplasm)
   H2O + Phosphatidylglycerol (didodecanoyl, n-C12:0) → 2-Acyl-sn-glycero-3-phosphoglycerol (n-C12:0) + Dodecanoate (n-C12:0) + H+  (periplasm)

32. Phospholipase A1 (phosphatidylglycerol, n-C14:0) (periplasm)
   H2O + Phosphatidylglycerol (ditetradecanoyl, n-C14:0) → 2-Acyl-sn-glycero-3-phosphoglycerol (n-C14:0) + H+ + Tetradecanoate (n-C14:0)  (periplasm)

33. Phospholipase A1 (phosphatidylglycerol, n-C14:1) (periplasm)
   H2O + Phosphatidylglycerol (ditetradec-7-enoyl, n-C14:1) → 2-Acyl-sn-glycero-3-phosphoglycerol (n-C14:1) + H+ + Tetradecenoate (n-C14:1)  (periplasm)

34. Phospholipase A1 (phosphatidylglycerol, n-C16:1) (periplasm)
   H2O + Phosphatidylglycerol (dihexadec-9-enoyl, n-C16:1) → 2-Acyl-sn-glycero-3-phosphoglycerol (n-C16:1) + H+ + Hexadecenoate (n-C16:1)  (periplasm)

35. Phospholipase A1 (phosphatidylglycerol, n-C18:1) (periplasm)
   H2O + Phosphatidylglycerol (dioctadec-11-enoyl, n-C18:1) → 2-Acyl-sn-glycero-3-phosphoglycerol (n-C18:1) + H+ + Octadecenoate (n-C18:1)  (periplasm)

36. Sulfite reductase
   5 H+ + 3 NADH + Sulfite → 3 H2O + Hydrogen sulfide + 3 NAD+  (cytosol)

37. CDP-Diacylglycerol pyrophostatase (C16:0, C19:0)
   H2O + Cdp diacylglycerol (C16:0, C19:0) → CMP + 2 H+ + 1,2-sn-glycerol 3-phosphate  (cytosol)

38. CDP-diacylglycerol synthetase (C16:0, C19:0)
   CTP + H+ + 1,2-sn-glycerol 3-phosphate → Diphosphate + Cdp diacylglycerol (C16:0, C19:0)  (cytosol)
   Genes: WP_040429176.1

39. CDAPPA190
   H2O + Cdp diacylglycerol (C19:0, C19:0) → CMP + 2 H+ + 1,2-sn-glycerol 3-phosphate  (cytosol)

40. DASYN190190
   CTP + H+ + 1,2-sn-glycerol 3-phosphate → Diphosphate + Cdp diacylglycerol (C19:0, C19:0)  (cytosol)
   Genes: WP_040429176.1

41. Cardiolipin hydrolase (periplasm, n-C16:0)
   Cardiolipin (tetrahexadecanoyl, n-C16:0) + H2O → H+ + 1,2-dihexadecanoyl-sn-glycerol 3-phosphate + Phosphatidylglycerol (dihexadecanoyl, n-C16:0)  (periplasm)

42. Phosphatidate phosphatase (periplasmic, n-C16:0), EC 3.1.3.4
   H2O + 1,2-dihexadecanoyl-sn-glycerol 3-phosphate → 1,2-Diacyl-sn-glycerol (dihexadecanoyl, n-C16:0) + Phosphate  (periplasm)

43. Phospholipase A1 (phosphatidate, n-C16:0) (periplasm), EC 3.1.1.32
   H2O + 1,2-dihexadecanoyl-sn-glycerol 3-phosphate → 2-hexadecanoyl-sn-glycerol 3-phosphate + Hexadecanoate (n-C16:0)  (periplasm)

44. Cardiolipin synthase (periplasmic, n-C16:0)
   2 Phosphatidylglycerol (dihexadecanoyl, n-C16:0) ⇌ Cardiolipin (tetrahexadecanoyl, n-C16:0) + Glycerol  (periplasm)
   Genes: WP_018581031.1